Pyruvate metabolism in Takifugu rubripes
Subsystem of Path2Models BMID000000141467, a genome-scale metabolic model of Takifugu rubripes. It holds 34 reactions and 58 genes.
The model assigns no subsystems; reactions are grouped by the KEGG pathway of their KEGG reaction, so a group may be only a fragment of its pathway. Arrows are two-way because the pipeline did not curate directions.

1. Succinate:ubiquinone oxidoreductase (MNXR35686_i), EC 1.3.5.1
   succinate(2-) + Ubiquinone <=> Ubiquinol + fumarate(2-)  (intracellular)
   Genes: sdhc or LOC101072453 or sdhdb or sdhb or sdha

2. (S)-malate hydro-lyase (fumarate-forming) (MNXR2338_i), EC 4.2.1.2
   H2O + fumarate(2-) <=> (S)-malate  (intracellular)
   Genes: fh

3. (S)-malate:NAD+ oxidoreductase (MNXR3464_i), EC 1.1.1.299, 1.1.1.37, 1.1.1.38
   H(+) + NADH(2-) + oxaloacetate <=> NAD(+) + (S)-malate  (intracellular)
   Genes: mdh2 or mdh1ab or mdh1aa

4. (S)-malate:NAD+ oxidoreductase (decarboxylating) (MNXR3470_i), EC 1.1.1.38, 1.1.1.39, 1.1.1.40, 4.1.1.3
   NAD(+) + (S)-malate <=> NADH(2-) + CO(2) + pyruvate  (intracellular)
   Genes: me2 or me1 or me3

5. pyruvate:thiamin diphosphate acetaldehydetransferase (decarboxylating) (MNXR59103_i), EC 1.2.4.1, 2.2.1.6, 4.1.1.1
   H(+) + H(+) + pyruvate + Thiamine diphosphate <=> CO(2) + 2-Hydroxyethyl-ThPP  (intracellular)
   Genes: LOC101068389 or LOC101072266 or pdhb

6. R03270 (MNXR59470_i), EC 1.2.4.1
   H(+) + [Dihydrolipoyllysine-residue acetyltransferase] S-acetyldihydrolipoyllysine + Thiamine diphosphate <=> 2-Hydroxyethyl-ThPP + Enzyme N6-(lipoyl)lysine  (intracellular)
   Genes: LOC101068389 or LOC101072266 or pdhb

7. enzyme N6-(dihydrolipoyl)lysine:NAD+ oxidoreductase (MNXR60456_i), EC 1.8.1.4
   H(+) + NADH(2-) + Enzyme N6-(lipoyl)lysine <=> dihydrolipoylprotein + NAD(+)  (intracellular)
   Genes: dld or ogdhl or ogdha or dlst

8. acetyl-CoA:enzyme N6-(dihydrolipoyl)lysine S-acetyltransferase (MNXR15075_i), EC 2.3.1.12
   dihydrolipoylprotein + acetyl-CoA(4-) <=> CoA + [Dihydrolipoyllysine-residue acetyltransferase] S-acetyldihydrolipoyllysine  (intracellular)
   Genes: dlat

9. Acetaldehyde:NAD+ oxidoreductase (MNXR657_i), EC 1.17.1.4, 1.2.1.18, 1.2.1.19, 1.2.1.21, 1.2.1.22, 1.2.1.24, 1.2.1.28, 1.2.1.3, 1.2.1.31, 1.2.1.32, 1.2.1.36, 1.2.1.39, 1.2.1.41, 1.2.1.46, 1.2.1.47, 1.2.1.48, 1.2.1.5, 1.2.1.69, 1.2.1.8, 1.5.1.12
   H2O + acetaldehyde + NAD(+) <=> 2 H(+) + NADH(2-) + acetate  (intracellular)
   Genes: aldh9a1b or aldh3a2b or aldh7a1 or LOC101068320 or LOC101075274 or LOC101077479 or raldh3

10. Acetaldehyde:NADP+ oxidoreductase (MNXR658_i), EC 1.2.1.3, 1.2.1.4, 1.2.1.5
   H2O + NADP(+) + acetaldehyde <=> 2 H(+) + acetate + NADPH  (intracellular)
   Genes: raldh3 or aldh9a1b or aldh3a2b or aldh7a1 or LOC101068320 or LOC101075274 or LOC101077479

11. ATP:acetate adenylyltransferase (MNXR56306_i), EC 6.2.1.1
   H(+) + acetate + ATP <=> diphosphate(3-) + acetyl AMP  (intracellular)
   Genes: acss2l or LOC101065802 or LOC101068854 or acss1

12. acetyl adenylate:CoA acetyltransferase (MNXR56276_i), EC 6.2.1.1
   H(+) + AMP + acetyl-CoA(4-) <=> CoA + acetyl AMP  (intracellular)
   Genes: acss2l or LOC101065802 or LOC101068854 or acss1

13. Acetyl phosphate phosphohydrolase (MNXR461_i), EC 3.6.1.7
   H2O + acetyl phosphate(2-) <=> H(+) + acetate + phosphate  (intracellular)
   Genes: 101065571 or acyp2

14. Acetate:CoA ligase (ADP-forming) (MNXR9724_i), EC 6.2.1.13
   CoA + acetate + ATP <=> acetyl-CoA(4-) + ADP + phosphate  (intracellular)
   Genes: acss2l or LOC101065802 or LOC101068854 or acss1

15. Acetyl-CoA:acetyl-CoA C-acetyltransferase (MNXR341_i), EC 2.3.1.16, 2.3.1.9
   CoA + acetoacetyl-CoA(4-) <=> 2 acetyl-CoA(4-)  (intracellular)
   Genes: acat2 or acat1

16. Acetyl-CoA:carbon-dioxide ligase (ADP-forming) (MNXR358_i), EC 6.4.1.2
   H(+) + malonyl-CoA(5-) + ADP + phosphate <=> acetyl-CoA(4-) + ATP + bicarbonate  (intracellular)
   Genes: acaca or acacb

17. Pyruvate:carbon-dioxide ligase (ADP-forming) (MNXR4112_i), EC 6.4.1.1
   pyruvate + ATP + bicarbonate <=> H(+) + oxaloacetate + ADP + phosphate  (intracellular)
   Genes: LOC101061461

18. GTP:oxaloacetate carboxy-lyase (adding GTP;phosphoenolpyruvate-forming) (MNXR55831_i), EC 4.1.1.32
   H(+) + oxaloacetate + GTP <=> CO(2) + GDP(2-) + phosphoenolpyruvate  (intracellular)
   Genes: pck2 or pck1

19. ITP:oxaloacetate carboxy-lyase (adding ITP; phosphoenolpyruvate-forming) (MNXR57656_i), EC 4.1.1.32, 4.1.1.49
   H(+) + CO(2) + phosphoenolpyruvate + IDP <=> ITP(3-) + oxaloacetate  (intracellular)
   Genes: pck2 or pck1

20. (S)-Lactate:oxaloacetate oxidoreductase (MNXR6946_i), EC 1.1.99.7
   pyruvate + (S)-malate <=> (S)-lactate + oxaloacetate  (intracellular)
   Genes: LOC101075676 or ldha

21. (S)-Lactate:NAD+ oxidoreductase (MNXR3215_i), EC 1.1.1.27
   H(+) + NADH(2-) + pyruvate <=> (S)-lactate + NAD(+)  (intracellular)
   Genes: LOC101075676 or ldha

22. (S)-Lactate:ferricytochrome-c 2-oxidoreductase (MNXR3190_i), EC 1.1.2.3
   2 H(+) + pyruvate + 2 ferrocytochrome c <=> (S)-lactate + 2 ferricytochrome c  (intracellular)
   Genes: LOC101075676 or ldha

23. (R)-Lactaldehyde:NAD+ oxidoreductase (MNXR646_i), EC 1.1.1.21, 1.1.1.78, 1.1.1.79
   H(+) + NADH(2-) + methylglyoxal <=> NAD(+) + (R)-lactaldehyde  (intracellular)
   Genes: grhprb or grhpra

24. ATP:oxaloacetate carboxy-lyase (transphosphorylating;phosphoenolpyruvate-forming) (MNXR4383_i), EC 4.1.1.49
   CO(2) + ADP + phosphoenolpyruvate <=> ATP + oxaloacetate  (intracellular)
   Genes: pck2 or pck1

25. phosphate:oxaloacetate carboxy-lyase (adding phosphate;phosphoenolpyruvate-forming) (MNXR4381_i), EC 4.1.1.31
   H(+) + oxaloacetate + phosphate <=> CO(2) + H2O + phosphoenolpyruvate  (intracellular)
   Genes: pck2 or pck1

26. (S)-Malate:NADP+ oxidoreductase(oxaloacetate-decarboxylating) (MNXR3471_i), EC 1.1.1.38, 1.1.1.39, 1.1.1.40, 4.1.1.3
   CO(2) + pyruvate + NADPH <=> NADP(+) + (S)-malate  (intracellular)
   Genes: me1 or me3

27. pyruvate:ferredoxin 2-oxidoreductase (CoA-acetylating) (MNXR56605_i), EC 1.2.7.-, 1.2.7.1
   H(+) + CO(2) + reduced ferredoxin + acetyl-CoA(4-) <=> CoA + oxidized ferredoxin + pyruvate  (intracellular)
   Genes: dld or LOC101068389 or pdhx or LOC101072266 or dlat or pdhb

28. ATP:pyruvate 2-O-phosphotransferase (MNXR4545_i), EC 2.7.1.40
   pyruvate + ATP <=> H(+) + ADP + phosphoenolpyruvate  (intracellular)
   Genes: pkmb or pkma or pklr or LOC101061595 or nme5 or nme3 or nme6 or LOC101067543 or nme4 or LOC101077527

29. NTP:pyruvate O2-phosphotransferase (MNXR15015_i), EC 2.7.1.40
   pyruvate + ribonucleoside triphosphate <=> ribonucleoside diphosphate + phosphoenolpyruvate  (intracellular)
   Genes: pkmb or pkma or pklr

30. ATP:pyruvate,water phosphotransferase (MNXR4414_i), EC 2.7.9.2
   H2O + pyruvate + ATP <=> 2 H(+) + AMP + phosphoenolpyruvate + phosphate  (intracellular)
   Genes: pkmb or pkma or pklr

31. Acetyl-CoA:formate C-acetyltransferase (MNXR4175_i), EC 1.97.1.4, 2.3.1.54
   CoA + pyruvate <=> acetyl-CoA(4-) + formate  (intracellular)
   Genes: dld or LOC101068389 or pdhx or LOC101072266 or dlat or pdhb

32. oxaloacetate carboxy-lyase (pyruvate-forming) (MNXR3932_i), EC 1.1.1.38, 1.1.1.40, 4.1.1.-, 4.1.1.3
   H(+) + oxaloacetate <=> CO(2) + pyruvate  (intracellular)
   Genes: LOC101061461

33. (R)-S-Lactoylglutathione methylglyoxal-lyase (isomerizing) (MNXR3231_i), EC 4.4.1.5
   methylglyoxal + glutathione <=> (R)-S-lactoylglutathionate(1-)  (intracellular)
   Genes: glo1

34. (R)-S-Lactoylglutathione hydrolase (MNXR2772_i), EC 3.1.2.6
   H(+) + (R)-lactate + glutathione <=> (R)-S-lactoylglutathionate(1-) + H2O  (intracellular)
   Genes: LOC101069132 or LOC101076411